Organism: Cucumis sativus L.
Source: MapMan bin assignment (PLAZA 5.0)

Genes assigned to this bin (1):
- CsaV3_1G031690

MapMan bin: RNA processing > pre-mRNA splicing > U2-type-intron-specific major spliceosome > U4/U6 U5 small nuclear ribonucleoprotein particle (snRNP) > protein factor (snRNP27)
Identifier: 16.2.1.5.1
Parent bin: RNA processing > pre-mRNA splicing > U2-type-intron-specific major spliceosome > U4/U6 U5 small nuclear ribonucleoprotein particle (snRNP)
